IMP biosynthesis via salvage pathway in Nocardia nova

Class: Purine metabolism. Proteins placed by automatic annotation (unreviewed entries).

Sub-pathway: IMP from hypoxanthine
Step 1 of 1: hypoxanthine phosphoribosyltransferase (EC 2.4.2.8). Genes: hpt (C5F51_17315, A0A2T2ZEB2)
  IMP + diphosphate = hypoxanthine + 5-phospho-alpha-D-ribose 1-diphosphate [RHEA:17973]
  GMP + diphosphate = guanine + 5-phospho-alpha-D-ribose 1-diphosphate [RHEA:25424]
